Pathway: Taurine and hypotaurine metabolism - Prevotella dentalis
KEGG pathway pdt00430
Organism: Prevotella dentalis (Prokaryotes > Bacteria > Bacteroidota > Prevotella)
Projected from a reference pathway through KEGG orthologs, so not all of it need apply to this organism.
Class: Metabolism > Metabolism of other amino acids

Phosphate acetyltransferase-acetate kinase pathway, acetyl-CoA => acetate (module M00579, complete in this genome)
Step 1: Acetyl-CoA <=> Acetyl phosphate. Acetyl-CoA + Orthophosphate <=> CoA + Acetyl phosphate (R00230, EC 2.3.1.8). Catalysed by phosphate acetyltransferase: Prede_0133.
Step 2: Acetyl phosphate <=> Acetate. ATP + Acetate <=> ADP + Acetyl phosphate (R00315, EC 2.7.2.1). Catalysed by acetate kinase: Prede_0134.

Further reactions
- L-Alanine <=> Pyruvate. L-Alanine + NAD+ + H2O <=> Pyruvate + Ammonia + NADH + H+ (R00396, EC 1.4.1.1). Catalysed by alanine dehydrogenase: Prede_1746.

Modules complete in this genome
- Phosphate acetyltransferase-acetate kinase pathway, acetyl-CoA => acetate (M00579)
